Cell Envelope Biosynthesis in Methylogaea oryzae JCM 16910
Subsystem of EMBL GEMs Methylogaea oryzae JCM 16910, a genome-scale metabolic model of Methylogaea oryzae JCM 16910. It holds 98 reactions and 11 genes.
The model file names no subsystems; reactions are grouped by the subsystem or pathway that their identifiers have in BiGG, VMH, KEGG or MetaCyc, so a group may be only a fragment of its pathway.

1. 3-oxoacyl-[acyl-carrier-protein] reductase (n-C4:0), EC 1.1.1.100
   Acetoacetyl-ACP + H+ + Nicotinamide adenine dinucleotide phosphate - reduced <-> (3R)-3-Hydroxyacyl-[acyl-carrier protein] + Nicotinamide adenine dinucleotide phosphate  (cytosol)
   Genes: WP_054773244.1 or WP_054773589.1

2. 3-hydroxyacyl-[acyl-carrier-protein] dehydratase (n-C4:0), EC 4.2.1.58
   (3R)-3-Hydroxyacyl-[acyl-carrier protein] -> But-2-enoyl-[acyl-carrier protein] + H2O  (cytosol)
   Genes: WP_082411346.1

3. Enoyl-[acyl-carrier-protein] reductase (NADH) (n-C4:0), EC 2.3.1.-
   But-2-enoyl-[acyl-carrier protein] + H+ + Nicotinamide adenine dinucleotide - reduced -> Butyryl-ACP (n-C4:0ACP) + Nicotinamide adenine dinucleotide  (cytosol)
   Genes: WP_054773127.1

4. 3-oxoacyl-[acyl-carrier-protein] synthase (n-C6:0), EC 2.3.1.86
   Butyryl-ACP (n-C4:0ACP) + H+ + Malonyl-[acyl-carrier protein] -> 3-Oxohexanoyl-[acyl-carrier protein] + Acyl carrier protein + CO2  (cytosol)

5. 3-oxoacyl-[acyl-carrier-protein] reductase (n-C6:0), EC 2.3.1.86
   3-Oxohexanoyl-[acyl-carrier protein] + H+ + Nicotinamide adenine dinucleotide phosphate - reduced <-> (R)-3-Hydroxyhexanoyl-[acyl-carrier protein] + Nicotinamide adenine dinucleotide phosphate  (cytosol)
   Genes: WP_054773244.1 or WP_054773589.1

6. 3-hydroxyacyl-[acyl-carrier-protein] dehydratase (n-C6:0), EC 4.2.1.59
   (R)-3-Hydroxyhexanoyl-[acyl-carrier protein] -> H2O + Trans-Hex-2-enoyl-[acyl-carrier protein]  (cytosol)
   Genes: WP_082411346.1

7. Enoyl-[acyl-carrier-protein] reductase (NADH) (n-C6:0), EC 2.3.1.-
   H+ + Nicotinamide adenine dinucleotide - reduced + Trans-Hex-2-enoyl-[acyl-carrier protein] -> Hexanoyl-ACP (n-C6:0ACP) + Nicotinamide adenine dinucleotide  (cytosol)
   Genes: WP_054773127.1

8. 3-oxoacyl-[acyl-carrier-protein] synthase (n-C8:0), EC 2.3.1.86
   H+ + Hexanoyl-ACP (n-C6:0ACP) + Malonyl-[acyl-carrier protein] -> 3-Oxooctanoyl-[acyl-carrier protein] + Acyl carrier protein + CO2  (cytosol)

9. 3-oxoacyl-[acyl-carrier-protein] reductase (n-C8:0), EC 2.3.1.86
   3-Oxooctanoyl-[acyl-carrier protein] + H+ + Nicotinamide adenine dinucleotide phosphate - reduced <-> (R)-3-Hydroxyoctanoyl-[acyl-carrier protein] + Nicotinamide adenine dinucleotide phosphate  (cytosol)
   Genes: WP_054773244.1 or WP_054773589.1

10. 3-hydroxyacyl-[acyl-carrier-protein] dehydratase (n-C8:0), EC 4.2.1.59
   (R)-3-Hydroxyoctanoyl-[acyl-carrier protein] -> H2O + Trans-Oct-2-enoyl-[acyl-carrier protein]  (cytosol)
   Genes: WP_082411346.1

11. Enoyl-[acyl-carrier-protein] reductase (NADH) (n-C8:0), EC 2.3.1.-
   H+ + Nicotinamide adenine dinucleotide - reduced + Trans-Oct-2-enoyl-[acyl-carrier protein] -> Nicotinamide adenine dinucleotide + Octanoyl-ACP (n-C8:0ACP)  (cytosol)
   Genes: WP_054773127.1

12. 3-oxoacyl-[acyl-carrier-protein] synthase (n-C10:0), EC 2.3.1.86
   H+ + Malonyl-[acyl-carrier protein] + Octanoyl-ACP (n-C8:0ACP) -> 3-Oxodecanoyl-[acyl-carrier protein] + Acyl carrier protein + CO2  (cytosol)

13. 3-oxoacyl-[acyl-carrier-protein] reductase (n-C10:0), EC 2.3.1.86
   3-Oxodecanoyl-[acyl-carrier protein] + H+ + Nicotinamide adenine dinucleotide phosphate - reduced <-> (R)-3-Hydroxydecanoyl-[acyl-carrier protein] + Nicotinamide adenine dinucleotide phosphate  (cytosol)
   Genes: WP_054773244.1 or WP_054773589.1

14. 3-hydroxyacyl-[acyl-carrier-protein] dehydratase (n-C10:0), EC 4.2.1.59
   (R)-3-Hydroxydecanoyl-[acyl-carrier protein] -> H2O + Trans-Dec-2-enoyl-[acyl-carrier protein]  (cytosol)
   Genes: WP_082411346.1

15. Enoyl-[acyl-carrier-protein] reductase (NADH) (n-C10:0), EC 2.3.1.-
   H+ + Nicotinamide adenine dinucleotide - reduced + Trans-Dec-2-enoyl-[acyl-carrier protein] -> Decanoyl-ACP (n-C10:0ACP) + Nicotinamide adenine dinucleotide  (cytosol)
   Genes: WP_054773127.1

16. 3-oxoacyl-[acyl-carrier-protein] synthase (n-C12:0), EC 2.3.1.86
   Decanoyl-ACP (n-C10:0ACP) + H+ + Malonyl-[acyl-carrier protein] -> 3-Oxododecanoyl-[acyl-carrier protein] + Acyl carrier protein + CO2  (cytosol)

17. 3-oxoacyl-[acyl-carrier-protein] reductase (n-C12:0), EC 2.3.1.86
   3-Oxododecanoyl-[acyl-carrier protein] + H+ + Nicotinamide adenine dinucleotide phosphate - reduced <-> (R)-3-Hydroxydodecanoyl-[acyl-carrier protein] + Nicotinamide adenine dinucleotide phosphate  (cytosol)
   Genes: WP_054773244.1 or WP_054773589.1

18. 3-hydroxyacyl-[acyl-carrier-protein] dehydratase (n-C12:0), EC 4.2.1.59
   (R)-3-Hydroxydodecanoyl-[acyl-carrier protein] -> H2O + Trans-Dodec-2-enoyl-[acyl-carrier protein]  (cytosol)
   Genes: WP_082411346.1

19. Enoyl-[acyl-carrier-protein] reductase (NADH) (n-C12:0), EC 2.3.1.-
   H+ + Nicotinamide adenine dinucleotide - reduced + Trans-Dodec-2-enoyl-[acyl-carrier protein] -> Dodecanoyl-ACP (n-C12:0ACP) + Nicotinamide adenine dinucleotide  (cytosol)
   Genes: WP_054773127.1

20. 3-oxoacyl-[acyl-carrier-protein] synthase (n-C14:0), EC 2.3.1.86
   Dodecanoyl-ACP (n-C12:0ACP) + H+ + Malonyl-[acyl-carrier protein] -> 3-Oxotetradecanoyl-[acyl-carrier protein] + Acyl carrier protein + CO2  (cytosol)

21. 3-oxoacyl-[acyl-carrier-protein] reductase (n-C14:0), EC 2.3.1.86
   3-Oxotetradecanoyl-[acyl-carrier protein] + H+ + Nicotinamide adenine dinucleotide phosphate - reduced <-> (R)-3-Hydroxytetradecanoyl-[acyl-carrier protein] + Nicotinamide adenine dinucleotide phosphate  (cytosol)
   Genes: WP_054773244.1 or WP_054773589.1

22. 3-hydroxyacyl-[acyl-carrier-protein] dehydratase (n-C14:0), EC 4.2.1.59
   (R)-3-Hydroxytetradecanoyl-[acyl-carrier protein] -> H2O + Trans-Tetradec-2-enoyl-[acyl-carrier protein]  (cytosol)
   Genes: WP_082411346.1

23. Enoyl-[acyl-carrier-protein] reductase (NADH) (n-C14:0), EC 2.3.1.-
   H+ + Nicotinamide adenine dinucleotide - reduced + Trans-Tetradec-2-enoyl-[acyl-carrier protein] -> Myristoyl-ACP (n-C14:0ACP) + Nicotinamide adenine dinucleotide  (cytosol)
   Genes: WP_054773127.1

24. 3-oxoacyl-[acyl-carrier-protein] synthase (n-C16:0), EC 2.3.1.86
   H+ + Malonyl-[acyl-carrier protein] + Myristoyl-ACP (n-C14:0ACP) -> 3-Oxohexadecanoyl-[acyl-carrier protein] + Acyl carrier protein + CO2  (cytosol)

25. 3-oxoacyl-[acyl-carrier-protein] reductase (n-C16:0), EC 2.3.1.86
   3-Oxohexadecanoyl-[acyl-carrier protein] + H+ + Nicotinamide adenine dinucleotide phosphate - reduced <-> R-3-hydroxypalmitoyl-[acyl-carrier protein] + Nicotinamide adenine dinucleotide phosphate  (cytosol)
   Genes: WP_054773244.1 or WP_054773589.1

26. 3-hydroxyacyl-[acyl-carrier-protein] dehydratase (n-C16:0), EC 4.2.1.59
   R-3-hydroxypalmitoyl-[acyl-carrier protein] -> H2O + Trans-Hexadec-2-enoyl-[acyl-carrier protein]  (cytosol)
   Genes: WP_082411346.1

27. Enoyl-[acyl-carrier-protein] reductase (NADH) (n-C16:0), EC 1.3.1.9
   H+ + Nicotinamide adenine dinucleotide - reduced + Trans-Hexadec-2-enoyl-[acyl-carrier protein] -> Nicotinamide adenine dinucleotide + Palmitoyl-ACP (n-C16:0ACP)  (cytosol)
   Genes: WP_054773127.1

28. 3-oxoacyl-[acyl-carrier-protein] synthase (n-C18:0), EC 2.3.1.41
   H+ + Malonyl-[acyl-carrier protein] + Palmitoyl-ACP (n-C16:0ACP) -> 3-Oxooctadecanoyl-[acyl-carrier protein] + Acyl carrier protein + CO2  (cytosol)

29. 3-oxoacyl-[acyl-carrier-protein] reductase (n-C18:0), EC 1.1.1.100
   3-Oxooctadecanoyl-[acyl-carrier protein] + H+ + Nicotinamide adenine dinucleotide phosphate - reduced <-> (R)-3-Hydroxyoctadecanoyl-[acyl-carrier protein] + Nicotinamide adenine dinucleotide phosphate  (cytosol)
   Genes: WP_054773244.1 or WP_054773589.1

30. 3-hydroxyacyl-[acyl-carrier-protein] dehydratase (n-C18:0), EC 4.2.1.61
   (R)-3-Hydroxyoctadecanoyl-[acyl-carrier protein] -> H2O + Trans-octadec-2-enoyl-[acyl-carrier protein]  (cytosol)
   Genes: WP_082411346.1

31. Enoyl-[acyl-carrier-protein] reductase (NADH) (n-C18:0), EC 1.3.1.9
   H+ + Nicotinamide adenine dinucleotide - reduced + Trans-octadec-2-enoyl-[acyl-carrier protein] -> Nicotinamide adenine dinucleotide + Octadecanoyl-ACP (n-C18:0ACP)  (cytosol)
   Genes: WP_054773127.1

32. Enoyl-[acyl-carrier-protein] reductase (NADPH) (n-C18:0), EC 1.3.1.10
   H+ + Nicotinamide adenine dinucleotide phosphate - reduced + Trans-octadec-2-enoyl-[acyl-carrier protein] -> Nicotinamide adenine dinucleotide phosphate + Octadecanoyl-ACP (n-C18:0ACP)  (cytosol)
   Genes: WP_054773127.1

33. Acyl-[acyl-carrier-protein] synthetase (n-C14:0), EC 6.2.1.20
   Acyl carrier protein + ATP + Tetradecanoate (n-C14:0) -> AMP + Myristoyl-ACP (n-C14:0ACP) + Diphosphate  (cytosol)
   Genes: WP_054774719.1 or (WP_054773941.1 and WP_054774719.1)

34. Acyl-[acyl-carrier-protein] synthetase  (n-C14:1), EC 6.2.1.20
   Acyl carrier protein + ATP + Tetradecenoate (n-C14:1) -> AMP + Diphosphate + Cis-tetradec-7-enoyl-[acyl-carrier protein] (n-C14:1)  (cytosol)
   Genes: WP_054774719.1 or (WP_054773941.1 and WP_054774719.1)

35. 3-oxoacyl-[acyl-carrier-protein] synthase (n-C16:1), EC 2.3.1.41
   H+ + Malonyl-[acyl-carrier protein] + Cis-tetradec-7-enoyl-[acyl-carrier protein] (n-C14:1) -> 3-oxo-cis-palm-9-eoyl-[acyl-carrier protein] + Acyl carrier protein + CO2  (cytosol)

36. 3-oxoacyl-[acyl-carrier-protein] reductase (n-C16:1), EC 1.1.1.100
   3-oxo-cis-palm-9-eoyl-[acyl-carrier protein] + H+ + Nicotinamide adenine dinucleotide phosphate - reduced -> (R)-3-hydroxy-cis-palm-9-eoyl-[acyl-carrier protein] + Nicotinamide adenine dinucleotide phosphate  (cytosol)
   Genes: WP_054773244.1 or WP_054773589.1

37. 3-hydroxyacyl-[acyl-carrier-protein] dehydratase (n-C16:1), EC 4.2.1.61
   (R)-3-hydroxy-cis-palm-9-eoyl-[acyl-carrier protein] -> H2O + Trans-3-cis-9-palmitoleoyl-[acyl-carrier protein]  (cytosol)
   Genes: WP_082411346.1

38. Enoyl-[acyl-carrier-protein] reductase (NADH) (n-C16:1), EC 1.3.1.9
   H+ + Nicotinamide adenine dinucleotide - reduced + Trans-3-cis-9-palmitoleoyl-[acyl-carrier protein] -> Cis-hexadec-9-enoyl-[acyl-carrier protein] (n-C16:1) + Nicotinamide adenine dinucleotide  (cytosol)
   Genes: WP_054773127.1

39. 3-oxoacyl-[acyl-carrier-protein] synthase (n-C18:1), EC 2.3.1.179
   H+ + Cis-hexadec-9-enoyl-[acyl-carrier protein] (n-C16:1) + Malonyl-[acyl-carrier protein] -> 3-oxo-cis-vacc-11-enoyl-[acyl-carrier protein] + Acyl carrier protein + CO2  (cytosol)

40. 3-oxoacyl-[acyl-carrier-protein] reductase (n-C18:1), EC 1.1.1.100
   3-oxo-cis-vacc-11-enoyl-[acyl-carrier protein] + H+ + Nicotinamide adenine dinucleotide phosphate - reduced -> (R)-3-hydroxy-cis-vacc-11-enoyl-[acyl-carrier protein] + Nicotinamide adenine dinucleotide phosphate  (cytosol)
   Genes: WP_054773244.1 or WP_054773589.1

41. 3-hydroxyacyl-[acyl-carrier-protein] dehydratase (n-C18:1), EC 4.2.1.61
   (R)-3-hydroxy-cis-vacc-11-enoyl-[acyl-carrier protein] -> H2O + Trans-3-cis-11-vacceoyl-[acyl-carrier protein]  (cytosol)
   Genes: WP_082411346.1

42. Enoyl-[acyl-carrier-protein] reductase (NADH) (n-C18:1), EC 1.3.1.9
   H+ + Nicotinamide adenine dinucleotide - reduced + Trans-3-cis-11-vacceoyl-[acyl-carrier protein] -> Nicotinamide adenine dinucleotide + Cis-octadec-11-enoyl-[acyl-carrier protein] (n-C18:1)  (cytosol)
   Genes: WP_054773127.1

43. Enoyl-[acyl-carrier-protein] reductase (NADPH) (n-C18:1), EC 1.3.1.10
   H+ + Nicotinamide adenine dinucleotide phosphate - reduced + Trans-3-cis-11-vacceoyl-[acyl-carrier protein] -> Nicotinamide adenine dinucleotide phosphate + Cis-octadec-11-enoyl-[acyl-carrier protein] (n-C18:1)  (cytosol)
   Genes: WP_054773127.1

44. Acyl-[acyl-carrier-protein] synthetase  (n-C16:0), EC 6.2.1.20
   Acyl carrier protein + ATP + Hexadecanoate (n-C16:0) -> AMP + Palmitoyl-ACP (n-C16:0ACP) + Diphosphate  (cytosol)
   Genes: WP_054774719.1 or (WP_054773941.1 and WP_054774719.1)

45. Acyl-[acyl-carrier-protein] synthetase  (n-C16:1)
   Acyl carrier protein + ATP + Hexadecenoate (n-C16:1) -> AMP + Cis-hexadec-9-enoyl-[acyl-carrier protein] (n-C16:1) + Diphosphate  (cytosol)
   Genes: WP_054774719.1 or (WP_054773941.1 and WP_054774719.1)

46. Acyl-[acyl-carrier-protein] synthetase  (n-C18:1)
   Acyl carrier protein + ATP + Octadecenoate (n-C18:1) -> AMP + Cis-octadec-11-enoyl-[acyl-carrier protein] (n-C18:1) + Diphosphate  (cytosol)
   Genes: WP_054774719.1 or (WP_054773941.1 and WP_054774719.1)

47. Acyl-[acyl-carrier-protein] synthetase  (n-C18:0), EC 6.2.1.20
   Acyl carrier protein + ATP + Octadecanoate (n-C18:0) -> AMP + Octadecanoyl-ACP (n-C18:0ACP) + Diphosphate  (cytosol)
   Genes: WP_054773941.1 and WP_054774719.1

48. Acyl-[acyl-carrier-protein] synthetase  (n-C12:0), EC 6.2.1.
   Acyl carrier protein + ATP + Dodecanoate (n-C12:0) -> AMP + Dodecanoyl-ACP (n-C12:0ACP) + Diphosphate  (cytosol)
   Genes: WP_054773941.1 and WP_054774719.1

49. Acyl-[acyl-carrier-protein] synthetase  (n-C10:0), EC 6.2.1.20
   Acyl carrier protein + ATP + Decanoate (n-C10:0) -> AMP + Decanoyl-ACP (n-C10:0ACP) + Diphosphate  (cytosol)
   Genes: WP_054773941.1 and WP_054774719.1

50. Fatty-acyl-ACP hydrolase, EC 3.1.2.21
   Decanoyl-ACP (n-C10:0ACP) + H2O -> Acyl carrier protein + Decanoate (n-C10:0) + H+  (cytosol)

51. Acyl-[acyl-carrier-protein] synthetase  (n-C8:0), EC 6.2.1.
   Acyl carrier protein + ATP + Octanoate (n-C8:0) -> AMP + Octanoyl-ACP (n-C8:0ACP) + Diphosphate  (cytosol)
   Genes: WP_054773941.1 and WP_054774719.1

52. Enoyl-[acyl-carrier-protein] reductase (NADPH) (n-C16:1), EC 1.3.1.10
   H+ + Nicotinamide adenine dinucleotide phosphate - reduced + Trans-3-cis-9-palmitoleoyl-[acyl-carrier protein] -> Cis-hexadec-9-enoyl-[acyl-carrier protein] (n-C16:1) + Nicotinamide adenine dinucleotide phosphate  (cytosol)
   Genes: WP_054773127.1

53. Enoyl-[acyl-carrier-protein] reductase (NADPH) (n-C16:0), EC 1.3.1.10
   H+ + Nicotinamide adenine dinucleotide phosphate - reduced + Trans-Hexadec-2-enoyl-[acyl-carrier protein] -> Nicotinamide adenine dinucleotide phosphate + Palmitoyl-ACP (n-C16:0ACP)  (cytosol)
   Genes: WP_054773127.1

54. Enoyl-[acyl-carrier-protein] reductase (NADPH) (n-C14:0), EC 2.3.1.86
   H+ + Nicotinamide adenine dinucleotide phosphate - reduced + Trans-Tetradec-2-enoyl-[acyl-carrier protein] -> Myristoyl-ACP (n-C14:0ACP) + Nicotinamide adenine dinucleotide phosphate  (cytosol)
   Genes: WP_054773127.1

55. Enoyl-[acyl-carrier-protein] reductase (NADPH) (n-C12:0), EC 2.3.1.86
   H+ + Nicotinamide adenine dinucleotide phosphate - reduced + Trans-Dodec-2-enoyl-[acyl-carrier protein] -> Dodecanoyl-ACP (n-C12:0ACP) + Nicotinamide adenine dinucleotide phosphate  (cytosol)
   Genes: WP_054773127.1

56. Enoyl-[acyl-carrier-protein] reductase (NADPH) (n-C10:0), EC 2.3.1.86
   H+ + Nicotinamide adenine dinucleotide phosphate - reduced + Trans-Dec-2-enoyl-[acyl-carrier protein] -> Decanoyl-ACP (n-C10:0ACP) + Nicotinamide adenine dinucleotide phosphate  (cytosol)
   Genes: WP_054773127.1

57. Trans-2-decenoyl-ACP isomerase
   Trans-Dec-2-enoyl-[acyl-carrier protein] <-> Cis-dec-3-enoyl-[acyl-carrier protein] (n-C10:1)  (cytosol)

58. 3-oxoacyl-[acyl-carrier-protein] synthase (n-C12:1), EC 2.3.1.41
   Cis-dec-3-enoyl-[acyl-carrier protein] (n-C10:1) + H+ + Malonyl-[acyl-carrier protein] -> 3-oxo-cis-dodec-5-enoyl-[acyl-carrier protein] + Acyl carrier protein + CO2  (cytosol)

59. 3-oxoacyl-[acyl-carrier-protein] reductase (n-C12:1), EC 1.1.1.100
   3-oxo-cis-dodec-5-enoyl-[acyl-carrier protein] + H+ + Nicotinamide adenine dinucleotide phosphate - reduced -> (R)-3-hydroxy-cis-dodec-5-enoyl-[acyl-carrier protein] + Nicotinamide adenine dinucleotide phosphate  (cytosol)
   Genes: WP_054773244.1 or WP_054773589.1

60. 3-hydroxyacyl-[acyl-carrier-protein] dehydratase (n-C12:1), EC 4.2.1.61
   (R)-3-hydroxy-cis-dodec-5-enoyl-[acyl-carrier protein] -> H2O + Trans-3-cis-5-dodecenoyl-[acyl-carrier protein]  (cytosol)
   Genes: WP_082411346.1

61. Enoyl-[acyl-carrier-protein] reductase (NADH) (n-C12:1), EC 1.3.1.9
   H+ + Nicotinamide adenine dinucleotide - reduced + Trans-3-cis-5-dodecenoyl-[acyl-carrier protein] -> Cis-dodec-5-enoyl-[acyl-carrier protein] (n-C12:1) + Nicotinamide adenine dinucleotide  (cytosol)
   Genes: WP_054773127.1

62. 3-oxoacyl-[acyl-carrier-protein] synthase (n-C14:1), EC 2.3.1.41
   Cis-dodec-5-enoyl-[acyl-carrier protein] (n-C12:1) + H+ + Malonyl-[acyl-carrier protein] -> 3-oxo-cis-myristol-7-eoyl-[acyl-carrier protein] + Acyl carrier protein + CO2  (cytosol)

63. 3-oxoacyl-[acyl-carrier-protein] reductase (n-C14:1), EC 1.1.1.100
   3-oxo-cis-myristol-7-eoyl-[acyl-carrier protein] + H+ + Nicotinamide adenine dinucleotide phosphate - reduced -> (R)-3-hydroxy-cis-myristol-7-eoyl-[acyl-carrier protein] + Nicotinamide adenine dinucleotide phosphate  (cytosol)
   Genes: WP_054773244.1 or WP_054773589.1

64. 3-hydroxyacyl-[acyl-carrier-protein] dehydratase (n-C14:1), EC 4.2.1.61
   (R)-3-hydroxy-cis-myristol-7-eoyl-[acyl-carrier protein] -> H2O + Trans-3-cis-7-myristoleoyl-[acyl-carrier protein]  (cytosol)
   Genes: WP_082411346.1

65. Enoyl-[acyl-carrier-protein] reductase (NADH) (n-C14:1), EC 1.3.1.9
   H+ + Nicotinamide adenine dinucleotide - reduced + Trans-3-cis-7-myristoleoyl-[acyl-carrier protein] -> Nicotinamide adenine dinucleotide + Cis-tetradec-7-enoyl-[acyl-carrier protein] (n-C14:1)  (cytosol)
   Genes: WP_054773127.1

66. Enoyl-[acyl-carrier-protein] reductase (NADPH) (n-C14:1), EC 1.3.1.10
   H+ + Nicotinamide adenine dinucleotide phosphate - reduced + Trans-3-cis-7-myristoleoyl-[acyl-carrier protein] -> Nicotinamide adenine dinucleotide phosphate + Cis-tetradec-7-enoyl-[acyl-carrier protein] (n-C14:1)  (cytosol)
   Genes: WP_054773127.1

67. Enoyl-[acyl-carrier-protein] reductase (NADPH) (n-C12:1), EC 1.3.1.10
   H+ + Nicotinamide adenine dinucleotide phosphate - reduced + Trans-3-cis-5-dodecenoyl-[acyl-carrier protein] -> Cis-dodec-5-enoyl-[acyl-carrier protein] (n-C12:1) + Nicotinamide adenine dinucleotide phosphate  (cytosol)
   Genes: WP_054773127.1

68. Enoyl-[acyl-carrier-protein] reductase (NADPH) (n-C8:0), EC 2.3.1.86
   H+ + Nicotinamide adenine dinucleotide phosphate - reduced + Trans-Oct-2-enoyl-[acyl-carrier protein] -> Nicotinamide adenine dinucleotide phosphate + Octanoyl-ACP (n-C8:0ACP)  (cytosol)
   Genes: WP_054773127.1

69. Enoyl-[acyl-carrier-protein] reductase (NADPH) (n-C6:0), EC 2.3.1.86
   H+ + Nicotinamide adenine dinucleotide phosphate - reduced + Trans-Hex-2-enoyl-[acyl-carrier protein] -> Hexanoyl-ACP (n-C6:0ACP) + Nicotinamide adenine dinucleotide phosphate  (cytosol)
   Genes: WP_054773127.1

70. Enoyl-[acyl-carrier-protein] reductase (NADPH) (n-C4:0), EC 2.3.1.86
   But-2-enoyl-[acyl-carrier protein] + H+ + Nicotinamide adenine dinucleotide phosphate - reduced -> Butyryl-ACP (n-C4:0ACP) + Nicotinamide adenine dinucleotide phosphate  (cytosol)
   Genes: WP_054773127.1

71. D-alanine-D-alanine ligase (reversible), EC 6.3.2.4
   2 D-Alanine + ATP <-> ADP + D-Alanyl-D-alanine + H+ + Phosphate  (cytosol)

72. UDP-N-acetylmuramoyl-L-alanyl-D-glutamyl-meso-2,6-diaminopimeloyl-D-alanyl-D-alanine synthetase, EC 6.3.2.10
   D-Alanyl-D-alanine + ATP + UDP-N-acetylmuramoyl-L-alanyl-D-gamma-glutamyl-meso-2,6-diaminopimelate -> ADP + H+ + Phosphate + UDP-N-acetylmuramoyl-L-alanyl-D-glutamyl-meso-2,6-diaminopimeloyl-D-alanyl-D-alanine  (cytosol)

73. Phospho-N-acetylmuramoyl-pentapeptide-transferase (meso-2,6-diaminopimelate), EC 2.7.8.13
   Undecaprenyl phosphate + UDP-N-acetylmuramoyl-L-alanyl-D-glutamyl-meso-2,6-diaminopimeloyl-D-alanyl-D-alanine -> Undecaprenyl-diphospho-N-acetylmuramoyl-L-alanyl-D-glutamyl-meso-2,6-diaminopimeloyl-D-alanyl-D-alanine + UMP  (cytosol)

74. UDP-N-acetylglucosamine-N-acetylmuramyl-(pentapeptide)pyrophosphoryl-undecaprenol N-acetylglucosamine transferase, EC 2.4.1.227
   UDP-N-acetyl-D-glucosamine + Undecaprenyl-diphospho-N-acetylmuramoyl-L-alanyl-D-glutamyl-meso-2,6-diaminopimeloyl-D-alanyl-D-alanine -> H+ + Undecaprenyl-diphospho-N-acetylmuramoyl-(N-acetylglucosamine)-L-ala-D-glu-meso-2,6-diaminopimeloyl-D-ala-D-ala + UDP  (cytosol)

75. Fatty-acid-CoA thioesterase (tetradecanoate), EC 3.1.2.2
   H2O + Tetradecanoyl-CoA (n-C14:0CoA) -> Coenzyme A + H+ + Tetradecanoate (n-C14:0)  (cytosol)

76. Fatty-acid-CoA thioesterase (hexadecanoate), EC 3.1.2.22
   H2O + Palmitoyl-CoA (n-C16:0CoA) -> Coenzyme A + H+ + Hexadecanoate (n-C16:0)  (cytosol)

77. Fatty-acid-CoA thioesterase (octadecenoate)
   H2O + Octadecenoyl-CoA (n-C18:1CoA) -> Coenzyme A + H+ + Octadecenoate (n-C18:1)  (cytosol)

78. Fatty-acid-CoA thioesterase (octanoate)
   H2O + Octanoyl-CoA (n-C8:0CoA) -> Coenzyme A + H+ + Octanoate (n-C8:0)  (cytosol)

79. Fatty-acid-CoA ligase (tetradecenoate transport via vectoral Co-A coupling)
   ATP [cytosol] + Coenzyme A [cytosol] + H+ [periplasm] + Tetradecenoate (n-C14:1) [periplasm] -> AMP [cytosol] + H+ [cytosol] + Diphosphate [cytosol] + Tetradecenoyl-CoA (n-C14:1CoA) [cytosol]

80. Fatty-acid-CoA ligase (hexadecenoate transport via vectoral Co-A coupling)
   ATP [cytosol] + Coenzyme A [cytosol] + H+ [periplasm] + Hexadecenoate (n-C16:1) [periplasm] -> AMP [cytosol] + H+ [cytosol] + Hexadecenoyl-CoA (n-C16:1CoA) [cytosol] + Diphosphate [cytosol]

81. Fatty-acid-CoA ligase (octadecanoate transport via vectoral Co-A coupling)
   ATP [cytosol] + Coenzyme A [cytosol] + H+ [periplasm] + Octadecanoate (n-C18:0) [periplasm] -> AMP [cytosol] + H+ [cytosol] + Diphosphate [cytosol] + Stearoyl-CoA (n-C18:0CoA) [cytosol]

82. UTP-glucose-1-phosphate uridylyltransferase (irreversible), EC 2.7.7.9
   D-Glucose 1-phosphate + H+ + UTP -> Diphosphate + UDPglucose  (cytosol)

83. UDPglucose 6-dehydrogenase, EC 1.1.1.22
   H2O + 2 Nicotinamide adenine dinucleotide + UDPglucose -> 3 H+ + 2 Nicotinamide adenine dinucleotide - reduced + UDP-D-glucuronate  (cytosol)

84. Murein D,D-carboxypeptidase (murein5px4p) (periplasm), EC 3.4.16.4
   H2O + Two disacharide linked murein units, pentapeptide crosslinked tetrapeptide (A2pm->D-ala) (middle of chain) -> D-Alanine + Two disacharide linked murein units, tetrapeptide corsslinked tetrapeptide (A2pm->D-ala) (middle of chain)  (extracellular space)
   Genes: WP_054775025.1

85. Murein D,D-carboxypeptidase (murein5px4px4p) (periplasm), EC 3.4.16.4
   H2O + Three disacharide linked murein units (pentapeptide crosslinked tetrapeptide (A2pm->D-ala) tetrapeptide corsslinked tetrapeptide (A2pm->D-ala)) (middle of chain) -> D-Alanine + Three disacharide linked murein units (tetrapeptide crosslinked tetrapeptide (A2pm->D-ala) & tetrapeptide corsslinked tetrapeptide (A2pm->D-ala)) (middle of chain)  (extracellular space)
   Genes: WP_054775025.1

86. Murein D,D-carboxypeptidase (murein5p5p) (periplasm), EC 3.4.16.4
   H2O + Two linked disacharide pentapeptide murein units (uncrosslinked, middle of chain) -> D-Alanine + Two linked disacharide pentapeptide and tetrapeptide murein units (uncrosslinked, middle of chain)  (extracellular space)
   Genes: WP_054775025.1

87. Murein D,D-carboxypeptidase (murein5p4p) (periplasm), EC 3.4.16.4
   H2O + Two linked disacharide pentapeptide and tetrapeptide murein units (uncrosslinked, middle of chain) -> D-Alanine + Two linked disacharide tetrapeptide murein units (uncrosslinked, middle of chain)  (extracellular space)
   Genes: WP_054775025.1

88. Murein D,D-carboxypeptidase (murein5p3p) (periplasm), EC 3.4.16.4
   H2O + Two linked disacharide pentapeptide and tripeptide murein units (uncrosslinked, middle of chain) -> D-Alanine + Two linked disacharide tetrapeptide and tripeptide murein units (uncrosslinked, middle of chain)  (extracellular space)
   Genes: WP_054775025.1

89. UDP-N-acetylglucosamine diphosphorylase, EC 2.7.7.23
   N-Acetyl-D-glucosamine 1-phosphate + H+ + UTP -> Diphosphate + UDP-N-acetyl-D-glucosamine  (cytosol)

90. UDP-N-acetylglucosamine 1-carboxyvinyltransferase, EC 2.5.1.7
   Phosphoenolpyruvate + UDP-N-acetyl-D-glucosamine -> Phosphate + UDP-N-acetyl-3-O-(1-carboxyvinyl)-D-glucosamine  (cytosol)

91. UDP-N-acetylenolpyruvoylglucosamine reductase, EC 1.3.1.98
   H+ + Nicotinamide adenine dinucleotide phosphate - reduced + UDP-N-acetyl-3-O-(1-carboxyvinyl)-D-glucosamine -> Nicotinamide adenine dinucleotide phosphate + UDP-N-acetylmuramate  (cytosol)
   Genes: WP_054774662.1

92. UDP-N-acetylmuramoyl-L-alanine synthetase, EC 6.3.2.8
   L-Alanine + ATP + UDP-N-acetylmuramate -> ADP + H+ + Phosphate + UDP-N-acetylmuramoyl-L-alanine  (cytosol)
   Genes: WP_054774663.1

93. UDP-N-acetylmuramoyl-L-alanyl-D-glutamate synthetase, EC 6.3.2.9
   ATP + D-Glutamate + UDP-N-acetylmuramoyl-L-alanine -> ADP + H+ + Phosphate + UDP-N-acetylmuramoyl-L-alanyl-D-glutamate  (cytosol)

94. UDP-N-acetylmuramoyl-L-alanyl-D-glutamyl-meso-2,6-diaminopimelate synthetase, EC 6.3.2.13
   Meso-2,6-Diaminoheptanedioate + ATP + UDP-N-acetylmuramoyl-L-alanyl-D-glutamate -> ADP + H+ + Phosphate + UDP-N-acetylmuramoyl-L-alanyl-D-gamma-glutamyl-meso-2,6-diaminopimelate  (cytosol)

95. Undecaprenyl-diphosphatase
   H2O + Undecaprenyl diphosphate -> H+ + Phosphate + Undecaprenyl phosphate  (cytosol)

96. Undecaprenyl phosphate 4-amino-4-deoxy L-arabinose synthase
   Undecaprenyl phosphate + Uridine 5''-diphospho-{beta}-4-deoxy-4-amino-L-arabinose -> Undecaprenyl phosphate-4-amino-4-deoxy-L-arabinose + UDP  (cytosol)
   Genes: WP_054774502.1

97. GDP-mannose phyrophosphatase, EC 3.6.1.21
   GDP-D-mannose + H2O -> GMP + 2 H+ + D-Mannose 1-phosphate  (cytosol)

98. Mannose-1-phosphate guanylyltransferase (GDP), EC 2.7.7.22
   GDP + H+ + D-Mannose 1-phosphate -> GDP-D-mannose + Phosphate  (cytosol)
   Genes: WP_054772577.1